MapMan bin: Protein modification > cysteine disulfide formation > mitochondrion > disulfide carrier protein (MIA40)
Species: Marchantia polymorpha
Database: MapMan bin assignment (MapMan store resource 538)
Identifier: 18.12.3.2
Parent bin: Protein modification > cysteine disulfide formation > mitochondrion

Genes assigned to this bin (1):
- mapoly0093s0036
